Menaquinone biosynthesis in Primorskyibacter flagellatus

Class: Quinol/quinone metabolism. Proteins placed by automatic annotation (unreviewed entries).

Sub-pathway: menaquinol from 1,4-dihydroxy-2-naphthoate
Step 2 of 2: demethylmenaquinone methyltransferase (EC 2.1.1.163); 2-methoxy-6-polyprenyl-1,4-benzoquinol methylase (EC 2.1.1.201). Genes: ubiE (SAMN06295998_13413, A0A1W2EN73)
  a 2-demethylmenaquinol + S-adenosyl-L-methionine = a menaquinol + S-adenosyl-L-homocysteine + H(+) [RHEA:42640]
  a 2-methoxy-6-(all-trans-polyprenyl)benzene-1,4-diol + S-adenosyl-L-methionine = a 5-methoxy-2-methyl-3-(all-trans-polyprenyl)benzene-1,4-diol + S-adenosyl-L-homocysteine + H(+) [RHEA:28286]
